Guanine degradation in Duganella callida

Class: Purine metabolism. Proteins placed by automatic annotation (unreviewed entries).

Sub-pathway: xanthine from guanine
Step 1 of 1: guanine deaminase (EC 3.5.4.3). Genes: guaD (E4L98_02310, A0A4Y9SUQ9)
  guanine + H2O + H(+) = xanthine + NH4(+) [RHEA:14665]
